Terriglobales bacterium JemC63
==============================

Carbohydrate-active enzymes of this genome, by CAZy family (locus or protein name [GenBank protein]).
Taxonomy ID: 3421943
Lineage: cellular organisms; Bacteria; Pseudomonadati; Acidobacteriota; Terriglobia; Terriglobales; unclassified Terriglobales
Glycoside Hydrolases (GH) in 70 proteins; GlycosylTransferases (GT) in 68 proteins; Carbohydrate Esterases (CE) in 6 proteins; Carbohydrate-Binding Modules (CBM) in 5 proteins

GH1 (3): ACIDJEMC63_05550 (fragment) [BGF20952.1]; ACIDJEMC63_19690 [BGF22366.1]; ACIDJEMC63_05540 (fragment) [BGF20951.1]
GH2 (4): ACIDJEMC63_31060 [BGF23503.1]; ACIDJEMC63_26830 [BGF23080.1]; ACIDJEMC63_32700 [BGF23667.1]; ACIDJEMC63_26470 [BGF23044.1]
GH3 (8): ACIDJEMC63_26580 [BGF23055.1]; ACIDJEMC63_16600 [BGF22057.1]; ACIDJEMC63_05210 [BGF20918.1]; ACIDJEMC63_06980 [BGF21095.1]; ACIDJEMC63_19970 [BGF22394.1]; ACIDJEMC63_06990 [BGF21096.1]; ACIDJEMC63_15460 (NagZ) [BGF21943.1]; ACIDJEMC63_38860 [BGF24283.1]
GH5 (1): ACIDJEMC63_06180 [BGF21015.1]
GH13 (5): ACIDJEMC63_17830 (TreS) [BGF22180.1]; ACIDJEMC63_33430 (TreZ) [BGF23740.1]; ACIDJEMC63_30550 [BGF23452.1]; ACIDJEMC63_06400 [BGF21037.1]; ACIDJEMC63_03140 [BGF20711.1]
GH15 (1): ACIDJEMC63_15240 [BGF21921.1]
GH16 (2): ACIDJEMC63_01030 [BGF20500.1]; ACIDJEMC63_35700 [BGF23967.1]
GH17 (1): ACIDJEMC63_35720 [BGF23969.1]
GH18 (1): ACIDJEMC63_19090 [BGF22306.1]
GH18+CE4+GT2 (1): ACIDJEMC63_06020 [BGF20999.1]
GH20 (1): ACIDJEMC63_40020 [BGF24399.1]
GH23 (4): ACIDJEMC63_15890 (fragment) [BGF21986.1]; ACIDJEMC63_06340 [BGF21031.1]; ACIDJEMC63_16360 [BGF22033.1]; ACIDJEMC63_38890 [BGF24286.1]
GH23+CBM50+CBM50 (1): ACIDJEMC63_02350 [BGF20632.1]
GH27 (1): ACIDJEMC63_03240 [BGF20721.1]
GH30 (1): ACIDJEMC63_32990 [BGF23696.1]
GH30+CBM6 (1): ACIDJEMC63_32980 [BGF23695.1]
GH31 (3): ACIDJEMC63_03100 [BGF20707.1]; ACIDJEMC63_12860 [BGF21683.1]; ACIDJEMC63_26920 [BGF23089.1]
GH38 (1): ACIDJEMC63_26820 [BGF23079.1]
GH39 (1): ACIDJEMC63_35300 [BGF23927.1]
GH42 (1): ACIDJEMC63_31290 [BGF23526.1]
GH43 (1): ACIDJEMC63_27180 [BGF23115.1]
GH55 (1): ACIDJEMC63_15250 [BGF21922.1]
GH57 (1): ACIDJEMC63_21500 (fragment) [BGF22547.1]
GH65 (1): ACIDJEMC63_22720 [BGF22669.1]
GH66 (2): ACIDJEMC63_38940 [BGF24291.1]; ACIDJEMC63_38960 [BGF24293.1]
GH73 (1): ACIDJEMC63_02820 [BGF20679.1]
GH77 (2): ACIDJEMC63_21610 (Malq_1) [BGF22558.1]; ACIDJEMC63_30560 (Malq_2) [BGF23453.1]
GH78 (1): ACIDJEMC63_26940 [BGF23091.1]
GH92 (3): ACIDJEMC63_40000 [BGF24397.1]; ACIDJEMC63_26910 [BGF23088.1]; ACIDJEMC63_26810 [BGF23078.1]
GH99 (1): ACIDJEMC63_18410 (fragment) [BGF22238.1]
GH144 (1): ACIDJEMC63_38870 [BGF24284.1]
GH149 (1): ACIDJEMC63_35710 [BGF23968.1]
GH157 (1): ACIDJEMC63_06970 [BGF21094.1]
GH158 (1): ACIDJEMC63_04140 [BGF20811.1]
GH171 (2): ACIDJEMC63_26510 [BGF23048.1]; ACIDJEMC63_19980 [BGF22395.1]
GH176 (2): ACIDJEMC63_07710 [BGF21168.1]; ACIDJEMC63_09670 [BGF21364.1]
GH183 (1): ACIDJEMC63_26890 [BGF23086.1]
GHnc (4): ACIDJEMC63_25110 [BGF22908.1]; ACIDJEMC63_01370 (MltG) [BGF20534.1]; ACIDJEMC63_32720 [BGF23669.1]; ACIDJEMC63_16780 [BGF22075.1]
GT2 (26): ACIDJEMC63_22870 [BGF22684.1]; ACIDJEMC63_12680 (Cruc_1) [BGF21665.1]; ACIDJEMC63_23520 [BGF22749.1]; ACIDJEMC63_08510 [BGF21248.1]; ACIDJEMC63_24490 [BGF22846.1]; ACIDJEMC63_08950 [BGF21292.1]; ACIDJEMC63_08490 [BGF21246.1]; ACIDJEMC63_34600 [BGF23857.1]; ACIDJEMC63_34550 [BGF23852.1]; ACIDJEMC63_23530 [BGF22750.1]; ACIDJEMC63_17460 [BGF22143.1]; ACIDJEMC63_15280 [BGF21925.1]; ACIDJEMC63_16050 (Cruc_2) [BGF22002.1]; ACIDJEMC63_24790 [BGF22876.1]; ACIDJEMC63_29080 [BGF23305.1]; ACIDJEMC63_24800 [BGF22877.1]; ACIDJEMC63_23720 [BGF22769.1]; ACIDJEMC63_37940 [BGF24191.1]; ACIDJEMC63_11200 [BGF21517.1]; ACIDJEMC63_26680 [BGF23065.1]; ACIDJEMC63_19010 [BGF22298.1]; ACIDJEMC63_11310 [BGF21528.1]; ACIDJEMC63_05560 (fragment) [BGF20953.1]; ACIDJEMC63_17430 [BGF22140.1]; ACIDJEMC63_24720 [BGF22869.1]; ACIDJEMC63_17440 [BGF22141.1]
GT2+CE4 (1): ACIDJEMC63_17480 [BGF22145.1]
GT4 (18): ACIDJEMC63_24810 (fragment) [BGF22878.1]; ACIDJEMC63_33940 [BGF23791.1]; ACIDJEMC63_16310 (BshA) [BGF22028.1]; ACIDJEMC63_37900 [BGF24187.1]; ACIDJEMC63_22730 (fragment) [BGF22670.1]; ACIDJEMC63_33900 [BGF23787.1]; ACIDJEMC63_12240 (WcaI) [BGF21621.1]; ACIDJEMC63_09620 [BGF21359.1]; ACIDJEMC63_08860 [BGF21283.1]; ACIDJEMC63_14300 [BGF21827.1]; ACIDJEMC63_14290 [BGF21826.1]; ACIDJEMC63_37920 [BGF24189.1]; ACIDJEMC63_34580 [BGF23855.1]; ACIDJEMC63_08580 [BGF21255.1]; ACIDJEMC63_19670 (fragment) [BGF22364.1]; ACIDJEMC63_37890 [BGF24186.1]; ACIDJEMC63_09660 (fragment) [BGF21363.1]; ACIDJEMC63_32670 [BGF23664.1]
GT5 (1): ACIDJEMC63_06530 [BGF21050.1]
GT10 (1): ACIDJEMC63_37950 [BGF24192.1]
GT19 (1): ACIDJEMC63_30510 (LpxB) [BGF23448.1]
GT20 (1): ACIDJEMC63_35420 [BGF23939.1]
GT21 (2): ACIDJEMC63_31820 (Hpni_1) [BGF23579.1]; ACIDJEMC63_31830 (Hpni_2) [BGF23580.1]
GT28 (1): ACIDJEMC63_10650 (MurG) [BGF21462.1]
GT30 (1): ACIDJEMC63_36720 [BGF24069.1]
GT32+GT2 (1): ACIDJEMC63_23510 [BGF22748.1]
GT35 (1): ACIDJEMC63_24110 [BGF22808.1]
GT51 (4): ACIDJEMC63_28450 [BGF23242.1]; ACIDJEMC63_07350 (MtgA) [BGF21132.1]; ACIDJEMC63_30070 [BGF23404.1]; ACIDJEMC63_21330 (MrcB) [BGF22530.1]
GT105 (1): ACIDJEMC63_35960 (fragment) [BGF23993.1]
GT119 (2): ACIDJEMC63_10640 (FtsW) [BGF21461.1]; ACIDJEMC63_09260 (RodA) [BGF21323.1]
GT122 (1): ACIDJEMC63_37930 [BGF24190.1]
GTnc (3): ACIDJEMC63_40190 [BGF24416.1]; ACIDJEMC63_18990 [BGF22296.1]; ACIDJEMC63_09630 [BGF21360.1]
CE4 (1): ACIDJEMC63_36200 [BGF24017.1]
CE9 (1): ACIDJEMC63_26430 (NagA) [BGF23040.1]
CE11 (1): ACIDJEMC63_38460 (LpxC) [BGF24243.1]
CE14 (1): ACIDJEMC63_06040 (McA) [BGF21001.1]
CBM35 (1): ACIDJEMC63_38950 [BGF24292.1]
CBM48+GH13 (1): ACIDJEMC63_21960 (GlgX) [BGF22593.1]
CBM108 (1): ACIDJEMC63_37540 [BGF24151.1]